Suberin biosynthesis

Organism: Vicia faba var. faba
Source: Plant Reactome R-VFA-1119418; GO: suberin biosynthetic process (GO:0010345)

Inferred computationally, by protein orthology, from the curated rice pathway; names of forms and residue numbers follow that pathway's proteins.

Part of: Secondary metabolism

Steps, following the curated links (steps without a link are placed after those that make their inputs):

Step 1. Phenylalanine ammonia-lyase
Inputs: L-Phe
Outputs: NH3 + trans-cinnamate
Compartment: cytosol
Catalyst: Homologues of phenylalanine ammonia-lyase (LOC_OS04G43760.1), phenylalanine ammonia-lyase activity (EC 4.3.1.24)
Where:
  L-Phe = L-phenylalanine zwitterion
  trans-cinnamate = trans-cinnamic acid
  Homologues of phenylalanine ammonia-lyase (LOC_OS04G43760.1) = any of Vfaba.Hedin2.R1.5g161640, Vfaba.Hedin2.R1.5g107640, Vfaba.Hedin2.R1.5g161600, Vfaba.Hedin2.R1.5g137760, Vfaba.Hedin2.R1.1g286920, Vfaba.Hedin2.R1.3g048760, Vfaba.Hedin2.R1.5g137800, Vfaba.Hedin2.R1.3g117800, Vfaba.Hedin2.R1.5g137640
Follows, from another pathway: aromatic amino acid transferase (in Phenylalanine biosynthesis I)
Next: step 2

Step 2. Trans-cinnamate 4-monooxygenase
Inputs: trans-cinnamate + O2 + NADPH + H+
Outputs: H2O + NADP+ + 4-coumarate
Compartment: cytosol
Catalyst: Homologues of cytochrome P450 (LOC_OS05G25640.1), trans-cinnamate 4-monooxygenase activity (EC 1.14.14.91)
Where:
  4-coumarate = trans-4-coumaric acid
  Homologues of cytochrome P450 (LOC_OS05G25640.1) = any of Vfaba.Hedin2.R1.1g232520, Vfaba.Hedin2.R1.1g232600

Step 3. ferulate+coenzyme A+ATP->feruloyl-CoA+AMP+diphosphate
Inputs: ATP + CoA-SH + ferulate
Outputs: AMP + PPi + feruloyl-CoA
Compartment: cytosol
Catalyst: AMP-binding domain containing protein (LOC_OS02G46970.1), CoA-ligase activity
Where:
  CoA-SH = coenzyme A(4-)
  ferulate = trans-ferulic acid
  feruloyl-CoA = trans-feruloyl-CoA
  AMP-binding domain containing protein (LOC_OS02G46970.1) = any of Vfaba.Hedin2.R1.1g392600, Homologues of 4 coumarate-CoA ligase like 1 (LOC_OS08G14760.1)
  Homologues of 4 coumarate-CoA ligase like 1 (LOC_OS08G14760.1) = any of Vfaba.Hedin2.R1.2g277040, Vfaba.Hedin2.R1.4g218200

Step 4. caffeate+coenzyme A+ATP->caffeoyl-CoA+AMP+diphosphate
Inputs: ATP + CoA-SH + caffeate
Outputs: AMP + PPi + caffeoyl-CoA
Compartment: cytosol
Catalyst: AMP-binding domain containing protein (LOC_OS02G46970.1), CoA-ligase activity
Where:
  caffeate = cis-caffeic acid

Genes (14): Vfaba.Hedin2.R1.1g232520, Vfaba.Hedin2.R1.1g232600, Vfaba.Hedin2.R1.1g286920, Vfaba.Hedin2.R1.1g392600, Vfaba.Hedin2.R1.2g277040, Vfaba.Hedin2.R1.3g048760, Vfaba.Hedin2.R1.3g117800, Vfaba.Hedin2.R1.4g218200, Vfaba.Hedin2.R1.5g107640, Vfaba.Hedin2.R1.5g137640, Vfaba.Hedin2.R1.5g137760, Vfaba.Hedin2.R1.5g137800, Vfaba.Hedin2.R1.5g161600, Vfaba.Hedin2.R1.5g161640